Organism: Ferrimonas aestuarii. Proteins placed by automatic annotation (unreviewed entries).

Sub-pathway: CMP-3-deoxy-D-manno-octulosonate from 3-deoxy-D-manno-octulosonate and CTP
Step 1 of 1: 3-deoxy-manno-octulosonate cytidylyltransferase (EC 2.7.7.38). Genes: kdsB (FCL42_01960, A0A4U1BSX3)
  3-deoxy-alpha-D-manno-oct-2-ulosonate + CTP = CMP-3-deoxy-beta-D-manno-octulosonate + diphosphate [RHEA:23448]

Pathway: CMP-3-deoxy-D-manno-octulosonate biosynthesis (nucleotide-sugar biosynthesis) in Ferrimonas aestuarii.
